7-cyano-7-deazaguanine biosynthesis in Polaribacter reichenbachii

Class: Purine metabolism. Proteins placed by automatic annotation (unreviewed entries).

Member: 6-carboxytetrahydropterin synthase (EC 4.1.2.50). Genes: LPB301_16050 (A0A1B8TPM3), LPB301_09520 (A0A1B8TYG0)
  7,8-dihydroneopterin 3'-triphosphate + H2O = 6-carboxy-5,6,7,8-tetrahydropterin + triphosphate + acetaldehyde + 2 H(+) [RHEA:27966]
Member: 7-carboxy-7-deazaguanine synthase (EC 4.3.99.3). Genes: queE (LPB301_15005, A0A1B8TS07)
  6-carboxy-5,6,7,8-tetrahydropterin + H(+) = 7-carboxy-7-carbaguanine + NH4(+) [RHEA:27974]
